A KEGG organism pathway
Organism: Flavobacterium pectinovorum (Prokaryotes > Bacteria > Bacteroidota > Flavobacterium)
The steps and any description are KEGG's general ones. This genome's genes are matched to them by orthology.

[Reaction sequence 1]
1. Acetyl-CoA + Oxaloacetate <=> Citrate. Citrate + CoA <=> Acetyl-CoA + H2O + Oxaloacetate (R00351, EC 2.3.3.1). Catalysed by citrate synthase: Q1W71_13720.
2. Citrate <=> cis-Aconitate. Citrate <=> cis-Aconitate + H2O (R01325, EC 4.2.1.3). Catalysed by aconitate hydratase: acnA (Q1W71_08085), Q1W71_22505; aconitate hydratase 2 / 2-methylisocitrate dehydratase: Q1W71_22500.
3. cis-Aconitate <=> Isocitrate. Isocitrate <=> cis-Aconitate + H2O (R01900, EC 4.2.1.3). Catalysed by aconitate hydratase: acnA, Q1W71_22505; aconitate hydratase 2 / 2-methylisocitrate dehydratase: Q1W71_22500.
4. Isocitrate => Glyoxylate. Isocitrate <=> Succinate + Glyoxylate (R00479, EC 4.1.3.1). Catalysed by isocitrate/methylisocitrate lyase: aceA (Q1W71_20975).
5. Acetyl-CoA + Glyoxylate <=> (S)-Malate. (S)-Malate + CoA <=> Acetyl-CoA + H2O + Glyoxylate (R00472, EC 2.3.3.9). Catalysed by malate synthase: aceB (Q1W71_20970).
6. (S)-Malate <=> Oxaloacetate. (S)-Malate + NAD+ <=> Oxaloacetate + NADH + H+ (R00342, EC 1.1.1.37). Catalysed by malate dehydrogenase: mdh (Q1W71_24235).

[Reaction sequence 2 (genes listed for only part of it)]
1. Propanoyl-CoA => (S)-Methylmalonyl-CoA. Reaction R01859. No gene is listed for this step.
2. (S)-Methylmalonyl-CoA => (R)-Methylmalonyl-CoA. (R)-Methylmalonyl-CoA <=> (S)-Methylmalonyl-CoA (R02765, EC 5.1.99.1). Catalysed by methylmalonyl-CoA/ethylmalonyl-CoA epimerase: mce (Q1W71_15605), Q1W71_19965.
3. (R)-Methylmalonyl-CoA <=> Succinyl-CoA (R00833, EC 5.4.99.2). Catalysed by methylmalonyl-CoA mutase: Q1W71_11505, scpA (Q1W71_11510).

[Further reactions]
* Acetyl-CoA => Acetoacetyl-CoA. 2 Acetyl-CoA <=> CoA + Acetoacetyl-CoA (R00238, EC 2.3.1.9). Catalysed by acetyl-CoA C-acetyltransferase: Q1W71_02440, Q1W71_09165.
* (2S)-Ethylmalonyl-CoA <=> (2R)-Ethylmalonyl-CoA (R09979, EC 5.1.99.1). Catalysed by methylmalonyl-CoA/ethylmalonyl-CoA epimerase: mce, Q1W71_19965.
* 2-Phosphoglycolate => Glycolate. 2-Phosphoglycolate + H2O <=> Glycolate + Orthophosphate (R01334, EC 3.1.3.18). Catalysed by phosphoglycolate phosphatase: Q1W71_19230.
* Hydrogen peroxide => Oxygen. 2 Hydrogen peroxide <=> Oxygen + 2 H2O (R00009, EC 1.11.1.6). Catalysed by catalase: Q1W71_02395, Q1W71_24545.
* Glycine => L-Serine. 5,10-Methylenetetrahydrofolate + Glycine + H2O <=> Tetrahydrofolate + L-Serine (R00945, EC 2.1.2.1). Catalysed by glycine hydroxymethyltransferase: glyA (Q1W71_01960).
* Hydroxypyruvate => D-Glycerate. D-Glycerate + NAD+ <=> Hydroxypyruvate + NADH + H+ (R01388, EC 1.1.1.26). Catalysed by glyoxylate reductase: Q1W71_22245.
* Glycine => Ammonia. Glycine + Tetrahydrofolate + NAD+ <=> 5,10-Methylenetetrahydrofolate + Ammonia + CO2 + NADH + H+ (R01221, EC 1.4.1.27). Catalysed by glycine cleavage system P protein (glycine dehydrogenase): gcvP (Q1W71_14200); dihydrolipoyl dehydrogenase: lpdA (Q1W71_03570), lpdA (Q1W71_09520), lpdA (Q1W71_23595); glycine cleavage system T protein (aminomethyltransferase): gcvT (Q1W71_00855); glycine cleavage system H protein: gcvH (Q1W71_20540).
* Glycolate <=> Glyoxylate. Glycolate + NAD+ <=> Glyoxylate + NADH + H+ (R00717, EC 1.1.1.26). Catalysed by glyoxylate reductase: Q1W71_22245.
* L-Glutamate => L-Glutamine. ATP + L-Glutamate + Ammonia <=> ADP + Orthophosphate + L-Glutamine (R00253, EC 6.3.1.2). Catalysed by glutamine synthetase: Q1W71_24640, Q1W71_24645.
* Acetate => Acetyl-CoA. ATP + Acetate + CoA <=> AMP + Diphosphate + Acetyl-CoA (R00235, EC 6.2.1.1). Catalysed by acetyl-CoA synthetase: acs (Q1W71_04685).
* 4-Hydroxy-2-oxoglutarate <=> Pyruvate + Glyoxylate (R00470, EC 4.1.3.42). Catalysed by 2-dehydro-3-deoxyphosphogluconate aldolase / (4S)-4-hydroxy-2-oxoglutarate aldolase: Q1W71_06790, Q1W71_15655.
* N-Formylderivatives => Formate. 10-Formyltetrahydrofolate + H2O <=> Formate + Tetrahydrofolate (R00944, EC 3.5.1.10). Catalysed by formyltetrahydrofolate deformylase: purU (Q1W71_24550).

The pathway described above: Glyoxylate and dicarboxylate metabolism - Flavobacterium pectinovorum
KEGG pathway fpec00630
Class: Metabolism > Carbohydrate metabolism

[Modules complete in this genome]
* Glyoxylate cycle (M00012)
* Glycine cleavage system (M00621)
